MapMan bin: Carbohydrate metabolism > nucleotide sugar biosynthesis > UDP-N-acetylglucosamine biosynthesis > de novo biosynthesis > glutamine:fructose-6-phosphate amidotransferase
Species: Lolium perenne
Database: MapMan bin assignment (PLAZA 5.0)
Identifier: 3.13.9.1.1
Parent bin: Carbohydrate metabolism > nucleotide sugar biosynthesis > UDP-N-acetylglucosamine biosynthesis > de novo biosynthesis

Genes assigned to this bin (3):
- V3.Lp_chr4_0G13006
- V3.Lp_chr5_0G8322
- V3.Lp_scaffold_1119G2
